Glycogen metabolism in Homarus americanus

Class: Glycan biosynthesis. Proteins placed by automatic annotation (unreviewed entries).

Other members. Genes: Kpba-L1 (Hamer_G011077, A0A8J5K2F1), Kpbb-L2 (Hamer_G018148, A0A8J5MK53), Kpbb-L3 (Hamer_G018150, A0A8J5MKC7), Kpbb-L1 (Hamer_G018146, A0A8J5MKC8), Kpba-L2 (Hamer_G011079, A0A8J5MVR2)
